Nitrate assimilation

Organism: Salvia hispanica
Source: Plant Reactome R-SHI-1119291; GO: nitrate assimilation (GO:0042128)

Inferred computationally, by protein orthology, from the curated rice pathway; names of forms and residue numbers follow that pathway's proteins.

Parent pathway: Inorganic nutrients metabolism

Steps (the source gives no order):

1. Formation of L-Gln from L-Glu in cytosol
NH3 + ATP + L-Glu -> ADP + L-Gln + Pi
Takes place in: cytosol
Enzyme or catalyst: g20087, glutamine synthetase activity (EC 6.3.1.2)
Where:
  L-Glu = L-glutamate(1-)
  L-Gln = L-glutamine zwitterion
Leads on, in another pathway, to: L-glutamine+2-oxaloglutarate+ 2 reduced ferredoxins->2 L-glutamate+2 oxidized ferredoxins (in Glutamate biosynthesis V); glutamate synthesis (NADH dependent) plastidic (in Glutamate biosynthesis IV)

2. nitrate reductase (NADH)
H+ + NADH + NO3- -> H2O + NAD+ + Nitrite
Takes place in: cytosol
Enzyme or catalyst: g37746, nitrate reductase (NADH) activity (EC 1.7.1.1)
Where:
  NO3- = nitrate

Participating genes (2): g20087, g37746